# Pinene, camphor and geraniol degradation - Terrabacter sp. C0L_2
KEGG pathway ted00907
Organism: Terrabacter sp. C0L_2 (Prokaryotes > Bacteria > Actinomycetota > Terrabacter)
Derived from the reference map by orthology, which does not show that the pathway is active here.
Class: Metabolism > Metabolism of terpenoids and polyketides

Reactions
  3-Hydroxy-3-(4-methylpent-3-en-1-yl)glutaryl-CoA => 7-Methyl-3-oxo-6-octenoyl-CoA. 3-Hydroxy-3-(4-methylpent-3-en-1-yl)glutaryl-CoA <=> 7-Methyl-3-oxo-6-octenoyl-CoA + Acetate (R08090, EC 4.1.3.4). Catalysed by hydroxymethylglutaryl-CoA lyase: U5C87_09495.
  7-Methyl-3-oxo-6-octenoyl-CoA => 5-Methylhex-4-enoyl-CoA. 7-Methyl-3-oxo-6-octenoyl-CoA + CoA <=> 5-Methylhex-4-enoyl-CoA + Acetyl-CoA (R08091, EC 2.3.1.16). Catalysed by acetyl-CoA acyltransferase: U5C87_15455.
  (2E)-5-Methylhexa-2,4-dienoyl-CoA => 3-Hydroxy-5-methylhex-4-enoyl-CoA. (2E)-5-Methylhexa-2,4-dienoyl-CoA + H2O <=> 3-Hydroxy-5-methylhex-4-enoyl-CoA (R08093, EC 4.2.1.17). Catalysed by enoyl-CoA hydratase: U5C87_07170, U5C87_19705.
  5-Methyl-3-oxo-4-hexenoyl-CoA => 3-Methylcrotonyl-CoA. 5-Methyl-3-oxo-4-hexenoyl-CoA + CoA <=> 3-Methylcrotonyl-CoA + Acetyl-CoA (R08095, EC 2.3.1.16). Catalysed by acetyl-CoA acyltransferase: U5C87_15455.
  cis-2-Methyl-5-isopropylhexa-2,5-dienoyl-CoA => 3-Hydroxy-2,6-dimethyl-5-methylene-heptanoyl-CoA. cis-2-Methyl-5-isopropylhexa-2,5-dienoyl-CoA + H2O <=> 3-Hydroxy-2,6-dimethyl-5-methylene-heptanoyl-CoA (R06411, EC 4.2.1.17). Catalysed by enoyl-CoA hydratase: U5C87_07170, U5C87_19705.
  trans-2-Methyl-5-isopropylhexa-2,5-dienoyl-CoA => 3-Hydroxy-2,6-dimethyl-5-methylene-heptanoyl-CoA. trans-2-Methyl-5-isopropylhexa-2,5-dienoyl-CoA + H2O <=> 3-Hydroxy-2,6-dimethyl-5-methylene-heptanoyl-CoA (R06412, EC 4.2.1.17). Catalysed by enoyl-CoA hydratase: U5C87_07170, U5C87_19705.
